Entner-Doudoroff pathway in Ideonella dechloratans CCUG 30977

Genome GCF_021049305.1 (Betaproteobacteria); 1 of 1 orthologous groups present.

- Eda, 2-keto-3-deoxy-6-phosphogluconate aldolase (COG0800; EC 4.1.2.14): LRM40_RS05060 (WP_151122117.1, 211 aa)
  2-dehydro-3-deoxy-6-phospho-D-gluconate = D-glyceraldehyde 3-phosphate + pyruvate
